Gut microbiome atlas model msp_0439: Glyoxylate and dicarboxylate metabolism
Organism: unclassified Alistipes (metagenomic species pangenome msp_0439)
9 reactions.
The model file names no subsystems; reactions are grouped by the subsystem or pathway that their identifiers have in BiGG, VMH, KEGG or MetaCyc, so a group may be only a fragment of its pathway.

reaction | equation | compartment | EC | gene rule | PMID
hydrogen-peroxide:hydrogen-peroxide oxidoreductase | 2 H2O2 -> 2 H2O + O2 | cytosol | 1.11.1.6 | - | -
4-Hydroxy-2-oxoglutarate glyoxylate-lyase | 4-Hydroxy-2-oxoglutarate -> Pyruvate + Glyoxalate | cytosol | 4.1.3.16, 4.1.1.3, 4.1.2.14 | - | -
Glycolate:NADP+ oxidoreductase | NADPH + Glyoxalate + H+ -> NADP + Glycolate | cytosol | 1.1.1.79, 1.1.1.26 | - | -
(S)-2-Hydroxy-acid:oxygen 2-oxidoreductase | O2 + Glycolate -> H2O2 + Glyoxalate | cytosol | 1.1.3.15 | - | -
Glycolate:NAD+ oxidoreductase | NADH + Glyoxalate + H+ -> NAD + Glycolate | cytosol | 1.1.1.26, 1.1.1.29 | - | -
glycine synthase | NAD + Glycine + Tetrahydrofolate <-> NADH + CO2 + NH3 + 5-10-Methylenetetrahydrofolate | cytosol | 2.1.2.10 | - | -
glycolaldehyde:NAD+ oxidoreductase | H2O + NAD + Glycolaldehyde -> NADH + 2 H+ + Glycolate | cytosol | 1.2.1.21 | - | -
2-Phosphoglycolate phosphohydrolase | H2O + 2-Phosphoglycolate -> Phosphate + H+ + Glycolate | cytosol | 3.1.3.18 | - | -
Hydroxypyruvate ketol-isomerase | Hydroxypyruvate <-> Tartronate semialdehyde | cytosol | 5.3.1.22 | - | -